L-methionine biosynthesis via de novo pathway in Xanthobacter tagetidis

Class: Amino-acid biosynthesis. Proteins placed by automatic annotation (unreviewed entries).

Sub-pathway: L-homocysteine from O-succinyl-L-homoserine
Step 1 of 1. Genes: metZ (D9R14_01190, A0A3L7AMB3)
  O-succinyl-L-homoserine + hydrogen sulfide = L-homocysteine + succinate [RHEA:27826]

Sub-pathway: L-homoserine from L-aspartate
Step 1 of 3: aspartate kinase (EC 2.7.2.4). Genes: D9R14_15725 (A0A3L7A8U1)
  L-aspartate + ATP = 4-phospho-L-aspartate + ADP [RHEA:23776]
Step 2 of 3: aspartate-semialdehyde dehydrogenase (EC 1.2.1.11). Genes: asd (D9R14_06740, A0A3L7AI33)
  L-aspartate 4-semialdehyde + phosphate + NADP(+) = 4-phospho-L-aspartate + NADPH + H(+) [RHEA:24284]

Sub-pathway: L-methionine from L-homocysteine (MetH route)
Step 1 of 1: methionine synthase (EC 2.1.1.13). Genes: D9R14_06640 (A0A3L7AKB7)
  (6S)-5-methyl-5,6,7,8-tetrahydrofolate + L-homocysteine = (6S)-5,6,7,8-tetrahydrofolate + L-methionine [RHEA:11172]

Sub-pathway: O-acetyl-L-homoserine from L-homoserine
Step 1 of 1: homoserine O-acetyltransferase (EC 2.3.1.31). Genes: metXA (D9R14_10730, A0A3L7AH28)
  L-homoserine + acetyl-CoA = O-acetyl-L-homoserine + CoA [RHEA:13701]

Not placed at a step:
Other members. Genes: D9R14_05170 (A0A3L7AIX5)
